A KEGG organism pathway
Organism: Erythrobacter aureus (Prokaryotes > Bacteria > Alphaproteobacteria > Erythrobacter)
The steps and any description are KEGG's general ones. This genome's genes are matched to them by orthology.
Only part of this genome's gene assignments is listed here.

## Reactions
L-Asparagine => L-Aspartate. L-Asparagine + H2O <=> L-Aspartate + Ammonia (R00485, EC 3.5.1.1). Catalysed by L-asparaginase: DVR09_06515; L-asparaginase / beta-aspartyl-peptidase: DVR09_04315.
3-Cyano-L-alanine => gamma-Glutamyl-beta-cyanoalanine. 3-Cyano-L-alanine + L-Glutamate <=> gamma-Glutamyl-beta-cyanoalanine + H2O (R03970, EC 2.3.2.2). Catalysed by gamma-glutamyltranspeptidase / glutathione hydrolase: ggt (DVR09_02520), ggt (DVR09_12860).
3-Aminopropiononitrile => gamma-Glutamyl-beta-aminopropiononitrile. 3-Aminopropiononitrile + L-Glutamate <=> gamma-Glutamyl-beta-aminopropiononitrile + H2O (R03971, EC 2.3.2.2). Catalysed by gamma-glutamyltranspeptidase / glutathione hydrolase: ggt.
Dhurrin => (S)-4-Hydroxymandelonitrile. Dhurrin + H2O <=> (S)-4-Hydroxymandelonitrile + beta-D-Glucose (R10035, EC 3.2.1.21). Catalysed by beta-glucosidase: DVR09_04695.
Glycine <=> L-Serine. 5,10-Methylenetetrahydrofolate + Glycine + H2O <=> Tetrahydrofolate + L-Serine (R00945, EC 2.1.2.1). Catalysed by glycine hydroxymethyltransferase: DVR09_09370.
Prunasin => Mandelonitrile. Prunasin + H2O <=> Mandelonitrile + D-Glucose (R02558, EC 3.2.1.21). Catalysed by beta-glucosidase: DVR09_04695.
Amygdalin => Prunasin. Prunasin + D-Glucose <=> Amygdalin + H2O (R02985, EC 3.2.1.21). Catalysed by beta-glucosidase: DVR09_04695.
Lotaustralin => (2R)-2-Hydroxy-2-methylbutanenitrile. Lotaustralin + H2O <=> (2R)-2-Hydroxy-2-methylbutanenitrile + beta-D-Glucose (R10039, EC 3.2.1.21). Catalysed by beta-glucosidase: DVR09_04695.
Linamarin => Acetone cyanohydrin. Linamarin + H2O <=> Acetone cyanohydrin + beta-D-Glucose (R10040, EC 3.2.1.21). Catalysed by beta-glucosidase: DVR09_04695.

This pathway is Cyanoamino acid metabolism - Erythrobacter aureus.
KEGG pathway err00460
Class: Metabolism > Metabolism of other amino acids
